Organism: Solanum lycopersicum
Source: MapMan bin assignment (MapMan store resource 539)

Genes assigned to this bin (2):
- LOC101255334 (long chain acyl-CoA synthetase 6, peroxisomal)
- LOC101268145 (long chain acyl-CoA synthetase 6, peroxisomal)

MapMan bin: Lipid metabolism > fatty acid metabolism > fatty acid degradation > peroxisomal long-chain acyl-CoA synthetase (LACS6/7)
Identifier: 5.1.9.1
Parent bin: Lipid metabolism > fatty acid metabolism > fatty acid degradation
